Protein homeostasis > ubiquitin-proteasome system > ubiquitin-fold protein conjugation > Cullin-based ubiquitylation complexes > CUL4-DDB1 E3 ubiquitin ligase complexes > substrate adaptor activities > COP1-SPA substrate adaptor subcomplex > regulator component SPA
Marchantia polymorpha, MapMan bin assignment (PLAZA 5.0)

Identifier: 19.2.2.8.3.4.4.2
Parent bin: Protein homeostasis > ubiquitin-proteasome system > ubiquitin-fold protein conjugation > Cullin-based ubiquitylation complexes > CUL4-DDB1 E3 ubiquitin ligase complexes > substrate adaptor activities > COP1-SPA substrate adaptor subcomplex

Genes assigned to this bin (1):
- Mapoly0100s0059
